Glutathione metabolism in Litorilituus lipolyticus

Class: Sulfur metabolism. Proteins placed by automatic annotation (unreviewed entries).

Member: glutathione gamma-glutamate hydrolase (EC 3.4.19.13); gamma-glutamyltransferase (EC 2.3.2.2). Genes: ggt (EPA86_10175, A0A502KVN9)
  glutathione + H2O = L-cysteinylglycine + L-glutamate [RHEA:28807]
  an N-terminal (5-L-glutamyl)-[peptide] + an alpha-amino acid = 5-L-glutamyl amino acid + an N-terminal L-alpha-aminoacyl-[peptide] [RHEA:23904]
  an S-substituted glutathione + H2O = an S-substituted L-cysteinylglycine + L-glutamate [RHEA:59468]
Member: glutathione gamma-glutamate hydrolase (EC 3.4.19.13); gamma-glutamyltransferase (EC 2.3.2.2). Genes: ggt (EPA86_06640, A0A502L2G0)
  an S-substituted glutathione + H2O = an S-substituted L-cysteinylglycine + L-glutamate [RHEA:59468]
  an N-terminal (5-L-glutamyl)-[peptide] + an alpha-amino acid = 5-L-glutamyl amino acid + an N-terminal L-alpha-aminoacyl-[peptide] [RHEA:23904]
  glutathione + H2O = L-cysteinylglycine + L-glutamate [RHEA:28807]
